Pathway: Phenylalanine, tyrosine and tryptophan biosynthesis - Candidatus Planktophila versatilis
KEGG pathway pvs00400
Organism: Candidatus Planktophila versatilis (Prokaryotes > Bacteria > Actinomycetota > Planktophila)
Projected from a reference pathway through KEGG orthologs, so not all of it need apply to this organism.
Class: Metabolism > Amino acid metabolism

[Shikimate pathway, phosphoenolpyruvate + erythrose-4P => chorismate (module M00022, partly present)]
(1) Phosphoenolpyruvate + D-Erythrose 4-phosphate => 2-Dehydro-3-deoxy-D-arabino-heptonate 7-phosphate. Phosphoenolpyruvate + D-Erythrose 4-phosphate + H2O <=> 2-Dehydro-3-deoxy-D-arabino-heptonate 7-phosphate + Orthophosphate (R01826, EC 2.5.1.54). Catalysed by 3-deoxy-7-phosphoheptulonate synthase: A1sIA79_02445.
(2) 2-Dehydro-3-deoxy-D-arabino-heptonate 7-phosphate => 3-Dehydroquinate. 2-Dehydro-3-deoxy-D-arabino-heptonate 7-phosphate <=> 3-Dehydroquinate + Orthophosphate (R03083, EC 4.2.3.4). Catalysed by 3-dehydroquinate synthase: A1sIA79_03425.
(3) 3-Dehydroquinate <=> 3-Dehydroshikimate. 3-Dehydroquinate <=> 3-Dehydroshikimate + H2O (R03084, EC 4.2.1.10). Catalysed by 3-dehydroquinate dehydratase II: A1sIA79_03420.
(4) 3-Dehydroshikimate <=> Shikimate. Reaction R02413. No gene is listed for this step.
(5) Shikimate => Shikimate 3-phosphate. ATP + Shikimate <=> ADP + Shikimate 3-phosphate (R02412, EC 2.7.1.71). Catalysed by shikimate kinase: A1sIA79_03430.
(6) Shikimate 3-phosphate <=> 5-O-(1-Carboxyvinyl)-3-phosphoshikimate. Phosphoenolpyruvate + Shikimate 3-phosphate <=> Orthophosphate + 5-O-(1-Carboxyvinyl)-3-phosphoshikimate (R03460, EC 2.5.1.19). Catalysed by 3-phosphoshikimate 1-carboxyvinyltransferase: A1sIA79_00885.
(7) 5-O-(1-Carboxyvinyl)-3-phosphoshikimate => Chorismate. 5-O-(1-Carboxyvinyl)-3-phosphoshikimate <=> Chorismate + Orthophosphate (R01714, EC 4.2.3.5). Catalysed by chorismate synthase: A1sIA79_03435.

[Tryptophan biosynthesis, chorismate => tryptophan (module M00023, partly present)]
(1) Chorismate => Anthranilate. Chorismate + Ammonia <=> Anthranilate + Pyruvate + H2O (R00985, EC 4.1.3.27). Catalysed by anthranilate synthase component I: A1sIA79_02735. Alternatively: Chorismate + L-Glutamine <=> Anthranilate + Pyruvate + L-Glutamate (R00986, EC 4.1.3.27). Catalysed by anthranilate synthase component I: A1sIA79_02735.
(2) Anthranilate <=> N-(5-Phospho-D-ribosyl)anthranilate. N-(5-Phospho-D-ribosyl)anthranilate + Diphosphate <=> Anthranilate + 5-Phospho-alpha-D-ribose 1-diphosphate (R01073, EC 2.4.2.18). Catalysed by anthranilate phosphoribosyltransferase: A1sIA79_03670.
(3) N-(5-Phospho-D-ribosyl)anthranilate <=> 1-(2-Carboxyphenylamino)-1-deoxy-D-ribulose 5-phosphate (R03509, EC 5.3.1.24). Catalysed by phosphoribosyl isomerase A: A1sIA79_02720.
(4) 1-(2-Carboxyphenylamino)-1-deoxy-D-ribulose 5-phosphate <=> Indoleglycerol phosphate. 1-(2-Carboxyphenylamino)-1-deoxy-D-ribulose 5-phosphate <=> Indoleglycerol phosphate + CO2 + H2O (R03508, EC 4.1.1.48). Catalysed by indole-3-glycerol phosphate synthase: A1sIA79_02740.
(5) Indoleglycerol phosphate <=> L-Tryptophan. L-Serine + Indoleglycerol phosphate <=> L-Tryptophan + D-Glyceraldehyde 3-phosphate + H2O (R02722, EC 4.2.1.20). Catalysed by tryptophan synthase alpha chain: A1sIA79_02750; tryptophan synthase beta chain: A1sIA79_02745.

[Phenylalanine biosynthesis, chorismate => phenylpyruvate => phenylalanine (module M00024, partly present)]
(1) Chorismate <=> Prephenate (R01715, EC 5.4.99.5). Catalysed by chorismate mutase: A1sIA79_03120.
(2) Prephenate => Phenylpyruvate. Prephenate <=> Phenylpyruvate + H2O + CO2 (R01373, EC 4.2.1.51). Catalysed by prephenate dehydratase: A1sIA79_06640.
(3) Phenylpyruvate <=> L-Phenylalanine. L-Phenylalanine + 2-Oxoglutarate <=> Phenylpyruvate + L-Glutamate (R00694, EC 2.6.1.1, 2.6.1.9). Catalysed by aspartate aminotransferase: A1sIA79_05680; histidinol-phosphate aminotransferase: A1sIA79_02705.

[Tyrosine biosynthesis, chorismate => HPP => tyrosine (module M00025, partly present)]
(1) Chorismate <=> Prephenate. Reaction R01715 (A1sIA79_03120), as in step 1 of module M00024.
(2) Prephenate <=> 3-(4-Hydroxyphenyl)pyruvate. Prephenate + NAD+ <=> 3-(4-Hydroxyphenyl)pyruvate + CO2 + NADH + H+ (R01728, EC 1.3.1.12). Catalysed by prephenate dehydrogenase: A1sIA79_03125.
(3) 3-(4-Hydroxyphenyl)pyruvate <=> L-Tyrosine. L-Tyrosine + 2-Oxoglutarate <=> 3-(4-Hydroxyphenyl)pyruvate + L-Glutamate (R00734, EC 2.6.1.1, 2.6.1.9). Catalysed by aspartate aminotransferase: A1sIA79_05680; histidinol-phosphate aminotransferase: A1sIA79_02705.

[Further reactions]
* L-Arogenate => L-Phenylalanine. L-Arogenate <=> L-Phenylalanine + H2O + CO2 (R00691, EC 4.2.1.51). Catalysed by prephenate dehydratase: A1sIA79_06640.
* Indoleglycerol phosphate <=> Indole. Indoleglycerol phosphate <=> Indole + D-Glyceraldehyde 3-phosphate (R02340, EC 4.2.1.20). Catalysed by tryptophan synthase alpha chain: A1sIA79_02750; tryptophan synthase beta chain: A1sIA79_02745.
* Indole => L-Tryptophan. L-Serine + Indole <=> L-Tryptophan + H2O (R00674, EC 4.2.1.20). Catalysed by tryptophan synthase alpha chain: A1sIA79_02750; tryptophan synthase beta chain: A1sIA79_02745.
